One subsystem of Chlorella Ohadii GEM (fayazsoleymani/c_ohadii_GEM), a genome-scale metabolic model of Chlorella ohadii: 4 reactions and 6 genes.

reaction | equation | compartment | EC | gene rule | PMID
glutamine-dependent NAD(+) synthetase;NAD+ synthetase, glutamine dependent;NAD synthetase (glutamine dependent);glutamine-dependent NAD synthase | nicotinate adenine dinucleotide + H2O + ATP + L-glutamine -> AMP + NAD+ + diphosphate + H+ + L-glutamate | cytoplasm | 6.3.5.1 | KAI7835944.1 | -
histone acetyllysine N-acetyltransferase | Histone-Acetyl-Lysine + NAD+ + H2O -> 2''-O-acetyl-ADP-ribose + Histone-L-lysine + nicotinamide | cytoplasm | 2.3.1.286 | KAI7838068.1 or KAI7839167.1 | -
nicotinamidase;nicotinamide amidase | nicotinamide + H2O -> ammonium + nicotinate | cytoplasm | 3.5.1.19 | KAI7839868.1 | -
nicotinamide mononucleotide adenylyltransferase;nicotinate mononucleotide adenylyltransferase;nicotinate nucleotide adenylyltransferase;nicotinate-mononucleotide adenylyltransferase | ATP + H+ + beta-nicotinate D-ribonucleotide -> diphosphate + nicotinate adenine dinucleotide | mitochondrion | 2.7.7.18 | KAI7842112.1 or KAI7842113.1 | -

Genes: KAI7835944.1, KAI7839868.1, KAI7838068.1, KAI7839167.1, KAI7842112.1, KAI7842113.1

Subsystem: NAD salvage pathway V (PNC V cycle)